Pyruvate fermentation in Endobacterium cereale

Class: Fermentation. Proteins placed by automatic annotation (unreviewed entries).

Sub-pathway: formate from pyruvate
Step 1 of 1: formate C-acetyltransferase (EC 2.3.1.54). Genes: pflB (GAO09_03320, A0A6A8A663)
  formate + acetyl-CoA = pyruvate + CoA [RHEA:11844]
